Protoporphyrin-IX biosynthesis in Asanoa hainanensis

Class: Porphyrin-containing compound metabolism. Proteins placed by automatic annotation (unreviewed entries).

Sub-pathway: 5-aminolevulinate from L-glutamyl-tRNA(Glu)
Step 1 of 2: glutamyl-tRNA reductase (EC 1.2.1.70). Genes: hemA (SAMN05421812_113111, A0A239P382)
  (S)-4-amino-5-oxopentanoate + tRNA(Glu) + NADP(+) = L-glutamyl-tRNA(Glu) + NADPH + H(+) [RHEA:12344]
Step 2 of 2: glutamate-1-semialdehyde 2,1-aminomutase (EC 5.4.3.8). Genes: hemL (SAMN05421812_11034, A0A239NPL6)
  (S)-4-amino-5-oxopentanoate = 5-aminolevulinate [RHEA:14265]

Sub-pathway: coproporphyrinogen-III from 5-aminolevulinate
Step 1 of 4: porphobilinogen synthase (EC 4.2.1.24). Genes: SAMN05421812_113108 (A0A239P4B0)
  2 5-aminolevulinate = porphobilinogen + 2 H2O + H(+) [RHEA:24064]
Step 4 of 4: uroporphyrinogen decarboxylase (EC 4.1.1.37). Genes: hemE (SAMN05421812_104491, A0A239LR88)
  uroporphyrinogen III + 4 H(+) = coproporphyrinogen III + 4 CO2 [RHEA:19865]
